One subsystem of 1234680.3 (emmamglass/ProbioticsAndWomensHealth), a genome-scale metabolic model of Streptococcus rubneri: 11 reactions and 14 genes.
The model file names no subsystems; reactions are grouped by the subsystem or pathway that their identifiers have in BiGG, VMH, KEGG or MetaCyc, so a group may be only a fragment of its pathway.
Gene identifiers with a prefix, such as fpa:FPR_29210, appear to be sequence matches in KEGG and can belong to other species.

reaction | equation | compartment | EC | gene rule | PMID
S-Adenosyl-L-Methionine:Cobalt-Precorrin-5B (C1)-Methyltransferase | Cobalt-precorrin 5B + S-Adenosyl-L-methionine <=> Cobalt-precorrin 6 + S-Adenosyl-homocysteine + H+ | cytosol | 2.1.1.195 | fpa:FPR_29210 or pth:PTH_0951 or fpr:FP2_02770 | -
Uroporphyrinogen Methyltransferase | 2 S-Adenosyl-L-methionine + UroporphyrinogenIII <=> Precorrin 2 + 2 S-Adenosyl-homocysteine + H+ | cytosol | 2.1.1.107 | tvu:AB849_013105 | -
FCLT | Protoporphyrin + Fe2+ <=> Heme + 2 H+ | cytosol | 4.99.1.1 | stra:ATM98_01650 | -
CobT | Dimethylbenzimidazole + Nicotinate ribonucleotide <=> alpha-Ribazole 5'-phosphate + H+ + Niacin | cytosol | 2.4.2.21 | bpl:BURPS1106A_1037 or bpsa:BBU_1201 | -
alpha-ribazole 5-phosphate phosphatase | H2O + alpha-Ribazole 5'-phosphate => alpha-Ribazole + Phosphate | cytosol | 3.1.3.73 | thep:DYI95_010310 | -
RXN-10642 | UroporphyrinogenI + 4 H+ => CoproporphyrinogenI + 4 CO2 | cytosol | 4.1.1.37 | scp:HMPREF0833_11734 or sig:N596_08835 | -
Anaerobic Cobalt Chelatase | Co2+ + Sirohydrochlorin <=> Cobalt-precorrin 2 + 2 H+ | cytosol | 4.99.1.3 | kal:KALB_1452 | -
Hydroxymethylbilane hydro-lyase(cyclizing) | Hydroxymethylbilane <=> H2O + UroporphyrinogenIII | cytosol | 4.2.1.75 | tvu:AB849_013105 | -
Uroporphyrinogen Iii Decarboxylase | UroporphyrinogenIII + 4 H+ => CoproporphyrinogenIII + 4 CO2 | cytosol | 4.1.1.37 | scp:HMPREF0833_11734 or sig:N596_08835 | -
Coproporphyrinogen-Iii:S-Adenosyl-L-Methionine Oxidoreductase(Decarboxylating) | 2 S-Adenosyl-L-methionine + CoproporphyrinogenIII <=> 2 L-Methionine + ProtoporphyrinogenIX + 2 5'-Deoxyadenosine + 2 CO2 | cytosol | 1.3.98.3, 1.3.99.22 | bwh:A9C19_05950 or csr:Cspa_c34350 | -
adenosylcobyric acid synthase (glutamine-hydrolysing) | Adenosyl cobyrinate diamide + 4 H2O + 4 ATP + 4 L-Glutamine <=> Adenosylcobyric acid + 4 ADP + 4 Phosphate + 4 L-Glutamate + 4 H+ | cytosol | 6.3.5.10 | lin:cbiP | -

Genes: fpa:FPR_29210, pth:PTH_0951, fpr:FP2_02770, stra:ATM98_01650, bpl:BURPS1106A_1037, bpsa:BBU_1201, scp:HMPREF0833_11734, sig:N596_08835, bwh:A9C19_05950, csr:Cspa_c34350, kal:KALB_1452, tvu:AB849_013105, lin:cbiP, thep:DYI95_010310

Subsystem: Porphyrin and chlorophyll metabolism